One subsystem of EMBL GEMs Arenimonas donghaensis DSM 18148 HO3 R19, a genome-scale metabolic model of Arenimonas donghaensis DSM 18148 HO3 R19: 25 reactions and 16 genes.
The model file names no subsystems; reactions are grouped by the subsystem or pathway that their identifiers have in BiGG, VMH, KEGG or MetaCyc, so a group may be only a fragment of its pathway.

- D-Alanyl-D-alanine + H2O → 2 D-Alanine in the cytosol. D-alanine-D-alanine dipeptidase (EC 3.4.13.22), encoded by WP_034221291.1.
- D-Alanyl-D-alanine + H2O → 2 D-Alanine in the periplasm. D alanine D alanine dipeptidase (EC 3.4.13.22), no gene assigned.
- H2O + Three disacharide linked murein units (tetrapeptide crosslinked tetrapeptide (A2pm->D-ala) & tetrapeptide corsslinked tetrapeptide (A2pm->D-ala)) (middle of chain) → Three disacharide linked murein units (tetrapeptide crosslinked tetrapeptide (A2pm->D-ala), one uncrosslinked tetrapaptide) (middle of chain) in the periplasm. Murein D,D-endopeptidase (murein4px4px4p) (periplasm), no gene assigned.
- Three disacharide linked murein units (tetrapeptide crosslinked tetrapeptide (A2pm->D-ala), one uncrosslinked tetrapaptide) (middle of chain) → N-Acetyl-D-glucosamine(anhydrous)N-Acetylmuramyl-tetrapeptide + Two disacharide linked murein units, tetrapeptide corsslinked tetrapeptide (A2pm->D-ala) (middle of chain) in the periplasm. Murein lytic transglycosylase (murein4px4p4p) (periplasm), encoded by WP_034222808.1 or WP_034223589.1 or WP_034224028.1 or WP_084695971.1.
- N-Acetyl-D-glucosamine(anhydrous)N-Acetylmuramyl-tetrapeptide + H2O → L-alanine-D-glutamate-meso-2,6-diaminoheptanedioate-D-alanine + N-Acetyl-D-glucosamine(anhydrous)N-Acetylmuramic acid in the periplasm. N-Acetyl-D-glucosamine(anhydrous)N-Acetylmuramyl-tetrapeptide amidase (periplasm), encoded by WP_034220911.1.
- ATP [cytosol] + H2O [cytosol] + L-alanine-D-glutamate-meso-2,6-diaminoheptanedioate-D-alanine [periplasm] → L-alanine-D-glutamate-meso-2,6-diaminoheptanedioate-D-alanine [cytosol] + ADP [cytosol] + H+ [cytosol] + Phosphate [cytosol]. Tetrapeptide (LalaDgluMdapDala) transport via ABC system (periplasm), no gene assigned.
- L-alanine-D-glutamate-meso-2,6-diaminoheptanedioate-D-alanine + ATP + UDP-N-acetylmuramate → ADP + H+ + Phosphate + UDP-N-acetylmuramoyl-L-alanyl-D-gamma-glutamyl-meso-2,6-diaminopimelate-D-alanine in the cytosol. UDP-N-acetylmuramate:L-alanyl-gamma-D-glutamyl-meso-diaminopimelate-D-alanine ligase, encoded by WP_084695873.1.
- H2O + UDP-N-acetylmuramoyl-L-alanyl-D-gamma-glutamyl-meso-2,6-diaminopimelate-D-alanine → D-Alanine + UDP-N-acetylmuramoyl-L-alanyl-D-gamma-glutamyl-meso-2,6-diaminopimelate in the cytosol. UDP-N-acetylmuramoyl-L-alanyl-D-gamma-glutamyl-meso-2,6-diaminopimelate-D-alanine L,D-carboxypeptidase, no gene assigned.
- N-Acetyl-D-glucosamine(anhydrous)N-Acetylmuramic acid [periplasm] + H+ [periplasm] → N-Acetyl-D-glucosamine(anhydrous)N-Acetylmuramic acid [cytosol] + H+ [cytosol]. GlcNAc-anhMurNAc transport in via proton symport (periplasm), encoded by WP_084696018.1.
- N-Acetyl-D-glucosamine(anhydrous)N-Acetylmuramic acid + H2O → N-Acetyl-D-glucosamine + 1,6-anhydrous-N-Acetylmuramate in the cytosol. N-Acetyl-D-glucosamine(anhydrous)N-Acetylmuramyl beta -1,4-N-acetylglucosaminidase, encoded by WP_034219760.1.
- N-Acetyl-D-glucosamine + ATP → N-Acetyl-D-glucosamine 6-phosphate + ADP + H+ in the cytosol. N-acetylglucosamine kinase (EC 2.7.1.59), no gene assigned.
- 1,6-anhydrous-N-Acetylmuramate + ATP + H2O → N-acetylmuramate 6-phosphate + ADP + H+ in the cytosol. 1,6-anhydrous-N-Acetylmuramate kinase, encoded by WP_034224924.1.
- N-Acetyl-D-glucosamine(anhydrous)N-Acetylmuramyl-tetrapeptide [periplasm] + H+ [periplasm] → N-Acetyl-D-glucosamine(anhydrous)N-Acetylmuramyl-tetrapeptide [cytosol] + H+ [cytosol]. GlcNAc-anhMurNAc tetrapeptide transport in via proton symport (periplasm), encoded by WP_084696018.1.
- N-Acetyl-D-glucosamine(anhydrous)N-Acetylmuramyl-tetrapeptide + H2O → N-Acetyl-D-glucosamine + 1,6-anhydrous-N-Acetylmuramyl-tetrapeptide in the cytosol. N-Acetyl-D-glucosamine(anhydrous)N-Acetylmuramyl-tetrapeptide beta -1,4-N-acetylglucosaminidase, encoded by WP_034219760.1.
- 1,6-anhydrous-N-Acetylmuramyl-tetrapeptide + H2O → L-alanine-D-glutamate-meso-2,6-diaminoheptanedioate-D-alanine + 1,6-anhydrous-N-Acetylmuramate in the cytosol. Anhydrous-N-Acetylmuramyl-tetrapeptide amidase, no gene assigned.
- H2O + Two disacharide linked murein units, tetrapeptide corsslinked tetrapeptide (A2pm->D-ala) (middle of chain) → Two linked disacharide tetrapeptide murein units (uncrosslinked, middle of chain) in the periplasm. Murein D,D-endopeptidase (murein4px4p) (periplasm), no gene assigned.
- Two linked disacharide tetrapeptide murein units (uncrosslinked, middle of chain) → 2 N-Acetyl-D-glucosamine(anhydrous)N-Acetylmuramyl-tetrapeptide in the periplasm. Murein lytic transglycosylase (murein4p4p) (periplasm), encoded by WP_034222808.1 or WP_034223589.1 or WP_034224028.1 or WP_084695971.1.
- H2O + Two disacharide linked murein units, tripeptide crosslinked tripeptide (A2pm->A2pm) (middle of chain) → Two linked disacharide tripeptide murein units (uncrosslinked, middle of chain) in the periplasm. Murein L,D-endopeptidase (murein3px3p) (periplasm), encoded by WP_034220755.1 or WP_034223182.1 or WP_034223195.1 or WP_034224270.1 or WP_051924600.1 or WP_084695865.1.
- Two linked disacharide tripeptide murein units (uncrosslinked, middle of chain) → 2 N-Acetyl-D-glucosamine(anhydrous)N-Acetylmuramyl-tripeptide in the periplasm. Murein lytic transglycosylase (murein3p3p) (periplasm), encoded by WP_034222808.1 or WP_034223589.1 or WP_034224028.1 or WP_084695971.1.
- N-Acetyl-D-glucosamine(anhydrous)N-Acetylmuramyl-tripeptide [periplasm] + H+ [periplasm] → N-Acetyl-D-glucosamine(anhydrous)N-Acetylmuramyl-tripeptide [cytosol] + H+ [cytosol]. GlcNAc-anhMurNAc tripeptide transport in via proton symport (periplasm), encoded by WP_084696018.1.
- N-Acetyl-D-glucosamine(anhydrous)N-Acetylmuramyl-tripeptide + H2O → N-Acetyl-D-glucosamine + 1,6-anhydrous-N-Acetylmuramyl-tripeptide in the cytosol. N-Acetyl-D-glucosamine(anhydrous)N-Acetylmuramyl-tripeptide beta -1,4-N-acetylglucosaminidase, encoded by WP_034219760.1.
- 1,6-anhydrous-N-Acetylmuramyl-tripeptide + H2O → L-alanine-D-glutamate-meso-2,6-diaminoheptanedioate + 1,6-anhydrous-N-Acetylmuramate in the cytosol. Anhydrous-N-Acetylmuramyl-tripeptide amidase, no gene assigned.
- L-alanine-D-glutamate-meso-2,6-diaminoheptanedioate + ATP + UDP-N-acetylmuramate → ADP + H+ + Phosphate + UDP-N-acetylmuramoyl-L-alanyl-D-gamma-glutamyl-meso-2,6-diaminopimelate in the cytosol. UDP-N-acetylmuramate:L-alanyl-gamma-D-glutamyl-meso-diaminopimelate ligase, encoded by WP_084695873.1.
- H2O + Two disacharide linked murein units, pentapeptide corsslinked tripeptide (A2pm->A2pm) (middle of chain) → Two linked disacharide pentapeptide and tripeptide murein units (uncrosslinked, middle of chain) in the periplasm. Murein L,D-endopeptidase (murein5px3p) (periplasm), encoded by WP_034220755.1 or WP_034223182.1 or WP_034223195.1 or WP_034224270.1 or WP_051924600.1 or WP_084695865.1.
- Two linked disacharide tetrapeptide and tripeptide murein units (uncrosslinked, middle of chain) → N-Acetyl-D-glucosamine(anhydrous)N-Acetylmuramyl-tripeptide + N-Acetyl-D-glucosamine(anhydrous)N-Acetylmuramyl-tetrapeptide in the periplasm. Murein lytic transglycosylase (murein4p3p) (periplasm), encoded by WP_034222808.1 or WP_034223589.1 or WP_034224028.1 or WP_084695971.1.

Subsystem: Murein Recycling